7-cyano-7-deazaguanine biosynthesis in Mucilaginibacter xinganensis

Class: Purine metabolism. Proteins placed by automatic annotation (unreviewed entries).

Member: 6-carboxytetrahydropterin synthase (EC 4.1.2.50). Genes: MuYL_0223 (A0A223NQQ3), MuYL_2113 (A0A223NVU7)
  7,8-dihydroneopterin 3'-triphosphate + H2O = 6-carboxy-5,6,7,8-tetrahydropterin + triphosphate + acetaldehyde + 2 H(+) [RHEA:27966]
Member: 7-carboxy-7-deazaguanine synthase (EC 4.3.99.3). Genes: queE (MuYL_2939, A0A223NYC4)
  6-carboxy-5,6,7,8-tetrahydropterin + H(+) = 7-carboxy-7-carbaguanine + NH4(+) [RHEA:27974]
